Organism: Pestalotiopsis fici W106-1. Proteins placed by automatic annotation (unreviewed entries).

Sub-pathway: protein N(6)-(lipoyl)lysine from octanoyl-[acyl-carrier-protein]
Step 2 of 2: lipoyl synthase (EC 2.8.1.8). Genes: PFICI_14018 (W3WLU6)
  [[Fe-S] cluster scaffold protein carrying a second [4Fe-4S](2+) cluster] + N(6)-octanoyl-L-lysyl-[protein] + 2 oxidized [2Fe-2S]-[ferredoxin] + 2 S-adenosyl-L-methionine + 4 H(+) = [[Fe-S] cluster scaffold protein] + N(6)-[(R)-dihydrolipoyl]-L-lysyl-[protein] + 4 Fe(3+) + 2 hydrogen sulfide + 2 5'-deoxyadenosine + 2 L-methionine + 2 reduced [2Fe-2S]-[ferredoxin] [RHEA:16585]

Pathway: protein lipoylation via endogenous pathway (protein modification) in Pestalotiopsis fici W106-1.
